Organism: Medicago truncatula
Source: MapMan bin assignment (PLAZA 5.0)

Genes assigned to this bin (3):
- Medtr1g077160
- Medtr4g020470
- Medtr6g065670

MapMan bin: Protein biosynthesis > ribosome biogenesis > large ribosomal subunit (LSU) > LSU processome > 60S ribosomal subunit cytoplasmic maturation > ribosome assembly factor (eIF6)
Identifier: 17.1.2.2.3.8
Parent bin: Protein biosynthesis > ribosome biogenesis > large ribosomal subunit (LSU) > LSU processome > 60S ribosomal subunit cytoplasmic maturation
